Organism: Mycobacterium numidiamassiliense. Proteins placed by automatic annotation (unreviewed entries).

Sub-pathway: L-glutamate 5-semialdehyde from L-glutamate
Step 1 of 2: glutamate 5-kinase (EC 2.7.2.11). Genes: proB (MNAB215_3980, A0A2U3PDL8)
  L-glutamate + ATP = L-glutamyl 5-phosphate + ADP [RHEA:14877]
Step 2 of 2: glutamate-5-semialdehyde dehydrogenase (EC 1.2.1.41). Genes: proA (MNAB215_3994, A0A2U3PDF6)
  L-glutamate 5-semialdehyde + phosphate + NADP(+) = L-glutamyl 5-phosphate + NADPH + H(+) [RHEA:19541]

Sub-pathway: L-proline from L-glutamate 5-semialdehyde
Step 1 of 1: pyrroline-5-carboxylate reductase (EC 1.5.1.2). Genes: proC (MNAB215_1006, A0A2U3P583)
  L-proline + NAD(+) = (S)-1-pyrroline-5-carboxylate + NADH + 2 H(+) [RHEA:14105]
  L-proline + NADP(+) = (S)-1-pyrroline-5-carboxylate + NADPH + 2 H(+) [RHEA:14109]

Not placed at a step:
Other members. Genes: MNAB215_4107 (A0A2U3PDQ7)

Pathway: L-proline biosynthesis (amino-acid biosynthesis) in Mycobacterium numidiamassiliense.
